# Nicotinate and nicotinamide metabolism - Leucobacter sp. HNU
KEGG pathway leuc00760
Organism: Leucobacter sp. HNU (Prokaryotes > Bacteria > Actinomycetota > Leucobacter)
Derived from the reference map by orthology, which does not show that the pathway is active here.
Only part of this genome's gene assignments is listed here.
Class: Metabolism > Metabolism of cofactors and vitamins

[NAD biosynthesis, aspartate => quinolinate => NAD (module M00115, partly present)]
Step 1: L-Aspartate => Iminoaspartate. Reaction R00481 or R07410 or R07407.
Step 2: Iminoaspartate => Quinolinate. Quinolinate + 2 H2O + Orthophosphate <=> Iminoaspartate + Glycerone phosphate (R04292, EC 2.5.1.72). Catalysed by quinolinate synthase: nadA (AB3K78_14480).
Step 3: Quinolinate => Nicotinate D-ribonucleotide. Nicotinate D-ribonucleotide + Diphosphate + CO2 <=> Quinolinate + 5-Phospho-alpha-D-ribose 1-diphosphate (R03348, EC 2.4.2.19). Catalysed by nicotinate-nucleotide pyrophosphorylase (carboxylating): nadC (AB3K78_14495).
Step 4: Nicotinate D-ribonucleotide <=> Deamino-NAD+. ATP + Nicotinate D-ribonucleotide <=> Diphosphate + Deamino-NAD+ (R03005, EC 2.7.7.18). Catalysed by nicotinate-nucleotide adenylyltransferase: nadD (AB3K78_04825).
Step 5: Deamino-NAD+ => NAD+. ATP + Deamino-NAD+ + Ammonia <=> AMP + Diphosphate + NAD+ (R00189, EC 6.3.1.5). Catalysed by NAD+ synthase: nadE (AB3K78_04550).

[Further reactions]
Deamino-NAD+ => Nicotinate D-ribonucleotide. Deamino-NAD+ + H2O <=> AMP + Nicotinate D-ribonucleotide (R03004, EC 3.6.1.22, 3.6.1.9). Catalysed by NAD+ diphosphatase: nudC (AB3K78_07535); nucleoside triphosphate diphosphatase: AB3K78_08675.
NAD+ => Nicotinamide D-ribonucleotide. NAD+ + H2O <=> AMP + Nicotinamide D-ribonucleotide (R00103, EC 3.6.1.22, 3.6.1.9). Catalysed by NAD+ diphosphatase: nudC; nucleoside triphosphate diphosphatase: AB3K78_08675.
Nicotinamide D-ribonucleotide <=> NAD+. ATP + Nicotinamide D-ribonucleotide <=> Diphosphate + NAD+ (R00137, EC 2.7.7.18). Catalysed by nicotinate-nucleotide adenylyltransferase: nadD.
